GDP-L-fucose biosynthesis via de novo pathway in Hallella bergensis DSM 17361

Class: Nucleotide-sugar biosynthesis. Proteins placed by automatic annotation (unreviewed entries).

Sub-pathway: GDP-L-fucose from GDP-alpha-D-mannose
Step 2 of 2: GDP-L-fucose synthase (EC 1.1.1.271). Genes: fcl (HMPREF0645_2337, D1PZF2)
  GDP-beta-L-fucose + NADP(+) = GDP-4-dehydro-alpha-D-rhamnose + NADPH + H(+) [RHEA:18885]
